MapMan bin: Protein biosynthesis > mRNA quality control > Exon Junction complex (EJC) > core components > component CASC3
Species: Oryza alta
Database: MapMan bin assignment (PLAZA 5.0)
Identifier: 17.3.1.1.4
Parent bin: Protein biosynthesis > mRNA quality control > Exon Junction complex (EJC) > core components

Genes assigned to this bin (6):
- GWHGAZTO003635
- GWHGAZTO004764
- GWHGAZTO035894
- GWHGAZTO056005
- GWHGAZTO057117
- GWHGAZTO084828
